L-alanine degradation via dehydrogenase pathway in Polymorphospora rubra

Class: Amino-acid degradation. Proteins placed by automatic annotation (unreviewed entries).

Sub-pathway: NH(3) and pyruvate from L-alanine
Step 1 of 1: alanine dehydrogenase (EC 1.4.1.1). Genes: Prubr_49790 (A0A810N841)
  L-alanine + NAD(+) + H2O = pyruvate + NH4(+) + NADH + H(+) [RHEA:18405]
